Pathway: Exopolysaccharide biosynthesis - Sphingomonas lutea
KEGG pathway slut00543
Organism: Sphingomonas lutea (Prokaryotes > Bacteria > Alphaproteobacteria > Sphingomonas)
Projected from a reference pathway through KEGG orthologs, so not all of it need apply to this organism.
Only part of this genome's gene assignments is listed here.
Class: Metabolism > Glycan biosynthesis and metabolism

Extracellular polysaccharides or exopolysaccharides (EPS) are diverse macromolecules synthesized by microorganisms and secreted into the surrounding environment. Major parts of biofilms for bacterial communities are formed by exopolysaccharides, such as colonic acid, alginate, Psl polysaccharide, poly-N-acetyl-glucosamine and vibrio polysaccharide. Other examples of EPSs include amylovoran and stewartan in plant-pathogenic bacteria, as well as industrially used xanthan.

Genes:
  cysE (H9L13_04960): serine O-acetyltransferase [K00640; EC 2.3.1.30]
